Pathway: Viral life cycle - HIV-1 - Desulfatibacillum aliphaticivorans
KEGG pathway dal03250
Organism: Desulfatibacillum aliphaticivorans (Prokaryotes > Bacteria > Thermodesulfobacteriota > Desulfatibacillum)
Derived from the reference map by orthology, which does not show that the pathway is active here.
Class: Genetic Information Processing > Information processing in viruses

Genes
  Dalk_5135: peptidyl-prolyl cis-trans isomerase cyclophilin type [K03767; EC 5.2.1.8]
